# Chloride anion exchanger (Sulfate transporter, SLC26A2, UniProt Q9BEG8)

Organism: Bos taurus

## Transport
Chloride ion: Extracellular Space => Cytoplasm; Hydrogen carbonate: Extracellular Space <= Cytoplasm; transporter in Cell Membrane

## Function
Sulfate transporter. May play a role in endochondral bone formation.